Path2Models BMID000000140588: Polycyclic aromatic hydrocarbon degradation
Organism: Frankia sp. (strain EAN1pec)
7 reactions and 5 genes.
The model assigns no subsystems; reactions are grouped by the KEGG pathway of their KEGG reaction, so a group may be only a fragment of its pathway. Arrows are two-way because the pipeline did not curate directions.

- 1-phenanthrol + CH3-R <-> L-argininium(1+) + 1-methoxyphenanthrene in the intracellular. R05657 (EC 2.1.1.-), encoded by Franean1_5189 or Franean1_5673.
- CH3-R + 1-Hydroxy-6-methoxypyrene <-> 1,6-Dimethoxypyrene + L-argininium(1+) in the intracellular. R09180 (EC 2.1.1.-), encoded by Franean1_5189 or Franean1_5673.
- H(+) + S-adenosyl-L-homocysteine + 1-Methoxypyrene <-> S-adenosyl-L-methionine + 1-Hydroxypyrene in the intracellular. R09177 (EC 2.1.1.-), encoded by Franean1_5189 or Franean1_5673.
- 2 H(+) + 3-carboxy-cis,cis-muconate(3-) <-> 3,4-dihydroxybenzoate + dioxygen in the intracellular. Protocatechuate:oxygen 3,4-oxidoreductase (decyclizing) (EC 1.13.11.3), no gene assigned.
- 2 H(+) + NADH(2-) + salicylate + dioxygen <-> CO(2) + catechol + H2O + NAD(+) in the intracellular. salicylate,NADH:oxygen oxidoreductase (1-hydroxylating, decarboxylating) (EC 1.14.13.1), encoded by Franean1_3612.
- 2 H(+) + NADH(2-) + 1-hydroxy-2-naphthoate + dioxygen <-> CO(2) + H2O + NAD(+) + naphthalene-1,2-diol in the intracellular. 1-hydroxy-2-naphthoate,NADH:oxygen oxidoreductase (2-hydroxylating, decarboxylating) (EC 1.14.13.1, 1.14.13.135), encoded by Franean1_3612.
- 2 H(+) + dioxygen + acene + 2 e(-) <-> Anthracene-9,10-dihydrodiol in the intracellular. R07687 (EC 1.14.-.-), encoded by Franean1_0598 or Franean1_3964.

Genes: Franean1_3612, Franean1_5189, Franean1_5673, Franean1_0598, Franean1_3964